Clusters of the STRING functional association network
Organism: Diploscapter pachys

Polycystin cation channel, PKD1/PKD2, and PLAT/LH2 domain: WR25_01924 (Uncharacterized protein); WR25_12225 (G_PROTEIN_RECEP_F1_2 domain-containing protein); WR25_19756 (Uncharacterized protein); WR25_23154 (PKD_channel domain-containing protein); WR25_00454 (PLAT domain-containing protein)
Muscle contraction, and Myosin II complex: WR25_00456 (Uncharacterized protein); WR25_15732 (Uncharacterized protein); WR25_08076 (Uncharacterized protein); WR25_26163 (Uncharacterized protein); WR25_11788 (Uncharacterized protein); WR25_15011 (Myosin_tail_1 domain-containing protein); WR25_16035 (Uncharacterized protein); WR25_21409 (Myosin motor domain-containing protein); WR25_17000 (Uncharacterized protein); WR25_17001 (Myosin motor domain-containing protein); WR25_21544 (Uncharacterized protein); WR25_03286 (Uncharacterized protein); WR25_12306 (Uncharacterized protein); WR25_02984 (Uncharacterized protein); WR25_06531 (Uncharacterized protein); WR25_27035 (Uncharacterized protein); WR25_12485 (Uncharacterized protein); WR25_16666 (Uncharacterized protein); WR25_14293 (Uncharacterized protein); WR25_16063 (Myosin_tail_1 domain-containing protein); WR25_24826 (Uncharacterized protein); WR25_07948 (Uncharacterized protein); WR25_08785 (Uncharacterized protein); WR25_11630 (Uncharacterized protein); WR25_08077 (Uncharacterized protein); WR25_18758 (Myosin motor domain-containing protein); WR25_08409 (Myosin_tail_1 domain-containing protein); WR25_08423 (Uncharacterized protein); WR25_13702 (Uncharacterized protein); WR25_24776 (Uncharacterized protein); WR25_03319 (Myosin_tail_1 domain-containing protein); WR25_07257 (Uncharacterized protein); WR25_16129 (Uncharacterized protein); WR25_02953 (Myosin_tail_1 domain-containing protein); WR25_24966 (Uncharacterized protein); WR25_14780 (Uncharacterized protein); WR25_09128 (Uncharacterized protein); WR25_24427 (Uncharacterized protein); WR25_16902 (Uncharacterized protein); WR25_24255 (Uncharacterized protein); WR25_16903 (Uncharacterized protein); WR25_15058 (Myosin motor domain-containing protein); WR25_17741 (Uncharacterized protein); WR25_05972 (Uncharacterized protein); WR25_10151 (Uncharacterized protein); WR25_10150 (Uncharacterized protein); WR25_02811 (Uncharacterized protein); WR25_09189 (Uncharacterized protein); WR25_14188 (Uncharacterized protein); WR25_12620 (Myosin motor domain-containing protein); WR25_20112 (Myosin motor domain-containing protein)
Post-chaperonin tubulin folding pathway, and ADP-ribosylation factor-like protein 2/3: WR25_13066 (CAP-Gly domain-containing protein); WR25_05007 (Uncharacterized protein); WR25_13728 (Protein XRP2); WR25_11386 (CAP-Gly domain-containing protein); WR25_00655 (RRM domain-containing protein); WR25_11119 (GMP_PDE_delta domain-containing protein); WR25_10416 (Tubulin-specific chaperone A); WR25_26436 (Tubulin-specific chaperone A); WR25_13285 (C-CAP/cofactor C-like domain-containing protein); WR25_06687 (TFCD_C domain-containing protein); WR25_09787 (CAP-Gly domain-containing protein); WR25_06601 (C-CAP/cofactor C-like domain-containing protein); WR25_18212 (TFCD_C domain-containing protein); WR25_19779 (PHD-type domain-containing protein); WR25_07477 (Uncharacterized protein); WR25_06178 (Uncharacterized protein); WR25_24373 (CAP-Gly domain-containing protein)
Post-chaperonin tubulin folding pathway, and Tubulin-folding cofactor B, ubiquitin-like domain: WR25_13066 (CAP-Gly domain-containing protein); WR25_05007 (Uncharacterized protein); WR25_11386 (CAP-Gly domain-containing protein); WR25_10416 (Tubulin-specific chaperone A); WR25_26436 (Tubulin-specific chaperone A); WR25_06687 (TFCD_C domain-containing protein); WR25_09787 (CAP-Gly domain-containing protein); WR25_06601 (C-CAP/cofactor C-like domain-containing protein); WR25_18212 (TFCD_C domain-containing protein); WR25_24373 (CAP-Gly domain-containing protein)
Post-chaperonin tubulin folding pathway: WR25_05007 (Uncharacterized protein); WR25_26436 (Tubulin-specific chaperone A); WR25_06687 (TFCD_C domain-containing protein); WR25_09787 (CAP-Gly domain-containing protein); WR25_06601 (C-CAP/cofactor C-like domain-containing protein)
Muscle contraction, and Myosin II complex: WR25_00456 (Uncharacterized protein); WR25_15732 (Uncharacterized protein); WR25_08076 (Uncharacterized protein); WR25_26163 (Uncharacterized protein); WR25_11788 (Uncharacterized protein); WR25_16035 (Uncharacterized protein); WR25_21409 (Myosin motor domain-containing protein); WR25_17000 (Uncharacterized protein); WR25_17001 (Myosin motor domain-containing protein); WR25_03286 (Uncharacterized protein); WR25_12306 (Uncharacterized protein); WR25_02984 (Uncharacterized protein); WR25_06531 (Uncharacterized protein); WR25_27035 (Uncharacterized protein); WR25_12485 (Uncharacterized protein); WR25_16666 (Uncharacterized protein); WR25_14293 (Uncharacterized protein); WR25_16063 (Myosin_tail_1 domain-containing protein); WR25_24826 (Uncharacterized protein); WR25_07948 (Uncharacterized protein); WR25_08785 (Uncharacterized protein); WR25_08077 (Uncharacterized protein); WR25_18758 (Myosin motor domain-containing protein); WR25_08409 (Myosin_tail_1 domain-containing protein); WR25_13702 (Uncharacterized protein); WR25_24776 (Uncharacterized protein); WR25_03319 (Myosin_tail_1 domain-containing protein); WR25_07257 (Uncharacterized protein); WR25_16129 (Uncharacterized protein); WR25_14780 (Uncharacterized protein); WR25_09128 (Uncharacterized protein); WR25_24427 (Uncharacterized protein); WR25_16902 (Uncharacterized protein); WR25_24255 (Uncharacterized protein); WR25_16903 (Uncharacterized protein); WR25_15058 (Myosin motor domain-containing protein); WR25_17741 (Uncharacterized protein); WR25_05972 (Uncharacterized protein); WR25_02811 (Uncharacterized protein); WR25_09189 (Uncharacterized protein); WR25_14188 (Uncharacterized protein); WR25_12620 (Myosin motor domain-containing protein); WR25_20112 (Myosin motor domain-containing protein)
GMP-PDE, delta subunit, and ADP-ribosylation factor-like protein 2/3: WR25_00655 (RRM domain-containing protein); WR25_11119 (GMP_PDE_delta domain-containing protein); WR25_13285 (C-CAP/cofactor C-like domain-containing protein); WR25_19779 (PHD-type domain-containing protein); WR25_06178 (Uncharacterized protein)
Mixed, incl. Tectonic, and Lysine methyltransferase: WR25_13912 (DUF1619 domain-containing protein); WR25_01137 (Uncharacterized protein); WR25_13601 (Kin17_mid domain-containing protein); WR25_21705 (Uncharacterized protein); WR25_15416 (Uncharacterized protein)
Mixed, incl. Tubulin-tyrosine ligase family, and GNAT acetyltransferase, Mec-17: WR25_15476 (SWIB domain-containing protein); WR25_26093 (Kinesin-like protein); WR25_04686 (Probable tRNA N6-adenosine threonylcarbamoyltransferase); WR25_02298 (Uncharacterized protein); WR25_23242 (Uncharacterized protein); WR25_07675 (Uncharacterized protein); WR25_20861 (N-acetyltransferase domain-containing protein); WR25_16433 (Uncharacterized protein); WR25_22512 (N-acetyltransferase domain-containing protein); WR25_17806 (Tubulin alpha chain); WR25_11601 (Uncharacterized protein); WR25_12566 (Alpha-tubulin N-acetyltransferase); WR25_02556 (Uncharacterized protein); WR25_02557 (Uncharacterized protein); WR25_25482 (Uncharacterized protein); WR25_18989 (Uncharacterized protein)
Tubulin-tyrosine ligase family, and Kinesin protein 1B: WR25_26093 (Kinesin-like protein); WR25_04686 (Probable tRNA N6-adenosine threonylcarbamoyltransferase); WR25_02298 (Uncharacterized protein); WR25_23242 (Uncharacterized protein); WR25_07675 (Uncharacterized protein); WR25_16433 (Uncharacterized protein); WR25_17806 (Tubulin alpha chain); WR25_11601 (Uncharacterized protein); WR25_12566 (Alpha-tubulin N-acetyltransferase); WR25_02557 (Uncharacterized protein); WR25_25482 (Uncharacterized protein)
Myofilament, and DNA repair protein XRCC4-like, C-terminal: WR25_00456 (Uncharacterized protein); WR25_15732 (Uncharacterized protein); WR25_08076 (Uncharacterized protein); WR25_26163 (Uncharacterized protein); WR25_11788 (Uncharacterized protein); WR25_16035 (Uncharacterized protein); WR25_17001 (Myosin motor domain-containing protein); WR25_03286 (Uncharacterized protein); WR25_12306 (Uncharacterized protein); WR25_02984 (Uncharacterized protein); WR25_06531 (Uncharacterized protein); WR25_27035 (Uncharacterized protein); WR25_12485 (Uncharacterized protein); WR25_16666 (Uncharacterized protein); WR25_14293 (Uncharacterized protein); WR25_24826 (Uncharacterized protein); WR25_07948 (Uncharacterized protein); WR25_08785 (Uncharacterized protein); WR25_08077 (Uncharacterized protein); WR25_08409 (Myosin_tail_1 domain-containing protein); WR25_13702 (Uncharacterized protein); WR25_24776 (Uncharacterized protein); WR25_03319 (Myosin_tail_1 domain-containing protein); WR25_07257 (Uncharacterized protein); WR25_16129 (Uncharacterized protein); WR25_14780 (Uncharacterized protein); WR25_09128 (Uncharacterized protein); WR25_24427 (Uncharacterized protein); WR25_16902 (Uncharacterized protein); WR25_24255 (Uncharacterized protein); WR25_16903 (Uncharacterized protein); WR25_17741 (Uncharacterized protein); WR25_05972 (Uncharacterized protein); WR25_02811 (Uncharacterized protein); WR25_09189 (Uncharacterized protein); WR25_14188 (Uncharacterized protein); WR25_12620 (Myosin motor domain-containing protein)
Tubulin-tyrosine ligase family, and Kae1/TsaD family: WR25_04686 (Probable tRNA N6-adenosine threonylcarbamoyltransferase); WR25_07675 (Uncharacterized protein); WR25_16433 (Uncharacterized protein); WR25_02557 (Uncharacterized protein); WR25_25482 (Uncharacterized protein)
Troponin, and Myosin II complex: WR25_00456 (Uncharacterized protein); WR25_08076 (Uncharacterized protein); WR25_26163 (Uncharacterized protein); WR25_11788 (Uncharacterized protein); WR25_03286 (Uncharacterized protein); WR25_12306 (Uncharacterized protein); WR25_02984 (Uncharacterized protein); WR25_06531 (Uncharacterized protein); WR25_27035 (Uncharacterized protein); WR25_12485 (Uncharacterized protein); WR25_16666 (Uncharacterized protein); WR25_14293 (Uncharacterized protein); WR25_24826 (Uncharacterized protein); WR25_07948 (Uncharacterized protein); WR25_08785 (Uncharacterized protein); WR25_08077 (Uncharacterized protein); WR25_08409 (Myosin_tail_1 domain-containing protein); WR25_13702 (Uncharacterized protein); WR25_07257 (Uncharacterized protein); WR25_16129 (Uncharacterized protein); WR25_14780 (Uncharacterized protein); WR25_09128 (Uncharacterized protein); WR25_24427 (Uncharacterized protein); WR25_16902 (Uncharacterized protein); WR25_24255 (Uncharacterized protein); WR25_16903 (Uncharacterized protein); WR25_17741 (Uncharacterized protein); WR25_05972 (Uncharacterized protein); WR25_02811 (Uncharacterized protein); WR25_09189 (Uncharacterized protein); WR25_12620 (Myosin motor domain-containing protein)
Mixed, incl. Mature ribosome assembly, and Ciliary transition zone: WR25_19442 (Uncharacterized protein); WR25_14828 (Uncharacterized protein); WR25_03784 (Uncharacterized protein); WR25_03415 (Uncharacterized protein); WR25_21224 (EGF-like domain-containing protein); WR25_15210 (Uncharacterized protein)
Mixed, incl. Troponin, and Muscle myosin complex: WR25_00456 (Uncharacterized protein); WR25_08076 (Uncharacterized protein); WR25_11788 (Uncharacterized protein); WR25_03286 (Uncharacterized protein); WR25_12306 (Uncharacterized protein); WR25_02984 (Uncharacterized protein); WR25_06531 (Uncharacterized protein); WR25_27035 (Uncharacterized protein); WR25_12485 (Uncharacterized protein); WR25_16666 (Uncharacterized protein); WR25_24826 (Uncharacterized protein); WR25_07948 (Uncharacterized protein); WR25_08077 (Uncharacterized protein); WR25_08409 (Myosin_tail_1 domain-containing protein); WR25_13702 (Uncharacterized protein); WR25_07257 (Uncharacterized protein); WR25_16129 (Uncharacterized protein); WR25_14780 (Uncharacterized protein); WR25_09128 (Uncharacterized protein); WR25_24427 (Uncharacterized protein); WR25_16902 (Uncharacterized protein); WR25_24255 (Uncharacterized protein); WR25_17741 (Uncharacterized protein); WR25_05972 (Uncharacterized protein); WR25_02811 (Uncharacterized protein); WR25_09189 (Uncharacterized protein)
Domain of unknown function DUF3752, and Cyclin-dependent protein kinase activity: WR25_05104 (Uncharacterized protein); WR25_13599 (Uncharacterized protein); WR25_26054 (Protein kinase domain-containing protein); WR25_10986 (Protein kinase domain-containing protein); WR25_20000 (Uncharacterized protein); WR25_16445 (Protein kinase domain-containing protein)
VxPx cargo-targeting to cilium, and Glycosyl hydrolase family 85: WR25_01516 (Uncharacterized protein); WR25_23711 (Uncharacterized protein); WR25_03884 (Uncharacterized protein); WR25_25470 (Uncharacterized protein); WR25_26250 (Uncharacterized protein); WR25_20953 (Uncharacterized protein); WR25_16415 (Uncharacterized protein); WR25_21078 (Uncharacterized protein); WR25_02451 (Uncharacterized protein); WR25_16383 (NFACT-R_1 domain-containing protein); WR25_07310 (Uncharacterized protein); WR25_12976 (Uncharacterized protein); WR25_08704 (Glyco_hydro_85 domain-containing protein); WR25_19523 (Uncharacterized protein); WR25_02748 (Glyco_hydro_85 domain-containing protein)
NFACT, RNA-binding domain, and VxPx cargo-targeting to cilium: WR25_03884 (Uncharacterized protein); WR25_26250 (Uncharacterized protein); WR25_16415 (Uncharacterized protein); WR25_21078 (Uncharacterized protein); WR25_16383 (NFACT-R_1 domain-containing protein)
Troponin, and Myosin heavy chain binding: WR25_00456 (Uncharacterized protein); WR25_08076 (Uncharacterized protein); WR25_11788 (Uncharacterized protein); WR25_12306 (Uncharacterized protein); WR25_06531 (Uncharacterized protein); WR25_24826 (Uncharacterized protein); WR25_07948 (Uncharacterized protein); WR25_08077 (Uncharacterized protein); WR25_08409 (Myosin_tail_1 domain-containing protein); WR25_13702 (Uncharacterized protein); WR25_07257 (Uncharacterized protein); WR25_16129 (Uncharacterized protein); WR25_16902 (Uncharacterized protein); WR25_24255 (Uncharacterized protein); WR25_17741 (Uncharacterized protein); WR25_05972 (Uncharacterized protein); WR25_02811 (Uncharacterized protein); WR25_09189 (Uncharacterized protein)
Mixed, incl. Glycosyl hydrolase family 85 , and Nematode fatty acid retinoid binding protein (Gp-FAR-1): WR25_23711 (Uncharacterized protein); WR25_20953 (Uncharacterized protein); WR25_07310 (Uncharacterized protein); WR25_12976 (Uncharacterized protein); WR25_08704 (Glyco_hydro_85 domain-containing protein); WR25_19523 (Uncharacterized protein); WR25_02748 (Glyco_hydro_85 domain-containing protein)
Troponin, and Muscle myosin complex: WR25_08076 (Uncharacterized protein); WR25_11788 (Uncharacterized protein); WR25_12306 (Uncharacterized protein); WR25_06531 (Uncharacterized protein); WR25_24826 (Uncharacterized protein); WR25_07948 (Uncharacterized protein); WR25_08409 (Myosin_tail_1 domain-containing protein); WR25_13702 (Uncharacterized protein); WR25_16129 (Uncharacterized protein); WR25_24255 (Uncharacterized protein); WR25_05972 (Uncharacterized protein); WR25_02811 (Uncharacterized protein)
Mixed, incl. PAN/Apple domain, and Calycin: WR25_24947 (Uncharacterized protein); WR25_24945 (Uncharacterized protein); WR25_26121 (Uncharacterized protein); WR25_03428 (Uncharacterized protein); WR25_23304 (Uncharacterized protein); WR25_03429 (Uncharacterized protein); WR25_20146 (Uncharacterized protein); WR25_26463 (Uncharacterized protein); WR25_25312 (Col_cuticle_N domain-containing protein); WR25_25311 (Uncharacterized protein); WR25_07841 (Uncharacterized protein); WR25_07843 (Uncharacterized protein); WR25_07844 (Uncharacterized protein); WR25_07842 (Uncharacterized protein); WR25_17846 (SSD domain-containing protein); WR25_26744 (Uncharacterized protein); WR25_00259 (Uncharacterized protein); WR25_25389 (Uncharacterized protein); WR25_20497 (Col_cuticle_N domain-containing protein); WR25_08333 (Lipase_3 domain-containing protein); WR25_07445 (Uncharacterized protein); WR25_20022 (Uncharacterized protein); WR25_20024 (Uncharacterized protein); WR25_12752 (Uncharacterized protein); WR25_19708 (Uncharacterized protein); WR25_00387 (Uncharacterized protein); WR25_03556 (Uncharacterized protein); WR25_20581 (Uncharacterized protein); WR25_20584 (Uncharacterized protein); WR25_20583 (Uncharacterized protein); WR25_11985 (Uncharacterized protein); WR25_02038 (Lipase_3 domain-containing protein); WR25_07329 (Uncharacterized protein); WR25_26575 (Uncharacterized protein); WR25_27056 (Uncharacterized protein); WR25_00484 (Uncharacterized protein); WR25_23337 (Uncharacterized protein); WR25_17553 (Uncharacterized protein); WR25_03004 (Uncharacterized protein); WR25_14182 (HintC domain-containing protein); WR25_21132 (SSD domain-containing protein); WR25_03211 (Uncharacterized protein); WR25_18314 (Uncharacterized protein); WR25_17484 (Uncharacterized protein); WR25_17485 (Uncharacterized protein); WR25_26682 (Uncharacterized protein); WR25_05876 (DB domain-containing protein); WR25_19892 (Ground-like domain-containing protein); WR25_08169 (Ground-like domain-containing protein); WR25_19887 (Uncharacterized protein); WR25_20259 (Uncharacterized protein); WR25_01250 (Amino_oxidase domain-containing protein); WR25_06258 (Amino_oxidase domain-containing protein); WR25_02799 (Uncharacterized protein); WR25_24578 (Amino_oxidase domain-containing protein)
Mixed, incl. PAN/Apple domain, and Calycin: WR25_24947 (Uncharacterized protein); WR25_24945 (Uncharacterized protein); WR25_26121 (Uncharacterized protein); WR25_03428 (Uncharacterized protein); WR25_03429 (Uncharacterized protein); WR25_26463 (Uncharacterized protein); WR25_25312 (Col_cuticle_N domain-containing protein); WR25_25311 (Uncharacterized protein); WR25_07841 (Uncharacterized protein); WR25_07843 (Uncharacterized protein); WR25_07844 (Uncharacterized protein); WR25_07842 (Uncharacterized protein); WR25_17846 (SSD domain-containing protein); WR25_26744 (Uncharacterized protein); WR25_00259 (Uncharacterized protein); WR25_20497 (Col_cuticle_N domain-containing protein); WR25_08333 (Lipase_3 domain-containing protein); WR25_20022 (Uncharacterized protein); WR25_12752 (Uncharacterized protein); WR25_19708 (Uncharacterized protein); WR25_00387 (Uncharacterized protein); WR25_20581 (Uncharacterized protein); WR25_20584 (Uncharacterized protein); WR25_20583 (Uncharacterized protein); WR25_11985 (Uncharacterized protein); WR25_02038 (Lipase_3 domain-containing protein); WR25_26575 (Uncharacterized protein); WR25_00484 (Uncharacterized protein); WR25_17553 (Uncharacterized protein); WR25_14182 (HintC domain-containing protein); WR25_21132 (SSD domain-containing protein); WR25_03211 (Uncharacterized protein); WR25_18314 (Uncharacterized protein); WR25_17484 (Uncharacterized protein); WR25_17485 (Uncharacterized protein); WR25_26682 (Uncharacterized protein); WR25_05876 (DB domain-containing protein); WR25_19892 (Ground-like domain-containing protein); WR25_08169 (Ground-like domain-containing protein); WR25_20259 (Uncharacterized protein); WR25_01250 (Amino_oxidase domain-containing protein); WR25_06258 (Amino_oxidase domain-containing protein); WR25_02799 (Uncharacterized protein); WR25_24578 (Amino_oxidase domain-containing protein)
Mixed, incl. Post-embryonic body morphogenesis, and Protoporphyrinogen oxidase activity: WR25_24945 (Uncharacterized protein); WR25_26463 (Uncharacterized protein); WR25_25312 (Col_cuticle_N domain-containing protein); WR25_25311 (Uncharacterized protein); WR25_07843 (Uncharacterized protein); WR25_07844 (Uncharacterized protein); WR25_07842 (Uncharacterized protein); WR25_17846 (SSD domain-containing protein); WR25_00259 (Uncharacterized protein); WR25_20497 (Col_cuticle_N domain-containing protein); WR25_08333 (Lipase_3 domain-containing protein); WR25_20022 (Uncharacterized protein); WR25_12752 (Uncharacterized protein); WR25_19708 (Uncharacterized protein); WR25_00387 (Uncharacterized protein); WR25_20581 (Uncharacterized protein); WR25_20583 (Uncharacterized protein); WR25_02038 (Lipase_3 domain-containing protein); WR25_26575 (Uncharacterized protein); WR25_17553 (Uncharacterized protein); WR25_14182 (HintC domain-containing protein); WR25_21132 (SSD domain-containing protein); WR25_03211 (Uncharacterized protein); WR25_18314 (Uncharacterized protein); WR25_26682 (Uncharacterized protein); WR25_19892 (Ground-like domain-containing protein); WR25_08169 (Ground-like domain-containing protein); WR25_20259 (Uncharacterized protein); WR25_01250 (Amino_oxidase domain-containing protein); WR25_06258 (Amino_oxidase domain-containing protein); WR25_02799 (Uncharacterized protein); WR25_24578 (Amino_oxidase domain-containing protein)
Mixed, incl. Post-embryonic body morphogenesis, and Calycin: WR25_25312 (Col_cuticle_N domain-containing protein); WR25_25311 (Uncharacterized protein); WR25_07843 (Uncharacterized protein); WR25_07844 (Uncharacterized protein); WR25_07842 (Uncharacterized protein); WR25_17846 (SSD domain-containing protein); WR25_20497 (Col_cuticle_N domain-containing protein); WR25_08333 (Lipase_3 domain-containing protein); WR25_12752 (Uncharacterized protein); WR25_00387 (Uncharacterized protein); WR25_20581 (Uncharacterized protein); WR25_02038 (Lipase_3 domain-containing protein); WR25_17553 (Uncharacterized protein); WR25_20259 (Uncharacterized protein); WR25_01250 (Amino_oxidase domain-containing protein); WR25_02799 (Uncharacterized protein)
Post-embryonic body morphogenesis, and Calycin: WR25_25312 (Col_cuticle_N domain-containing protein); WR25_07844 (Uncharacterized protein); WR25_20497 (Col_cuticle_N domain-containing protein); WR25_08333 (Lipase_3 domain-containing protein); WR25_12752 (Uncharacterized protein); WR25_20581 (Uncharacterized protein); WR25_02038 (Lipase_3 domain-containing protein); WR25_17553 (Uncharacterized protein)
Tropomyosin, and Troponin: WR25_07948 (Uncharacterized protein); WR25_13702 (Uncharacterized protein); WR25_16129 (Uncharacterized protein); WR25_05972 (Uncharacterized protein); WR25_02811 (Uncharacterized protein)
Post-embryonic body morphogenesis, and Alcohol binding: WR25_25311 (Uncharacterized protein); WR25_07842 (Uncharacterized protein); WR25_00387 (Uncharacterized protein); WR25_20259 (Uncharacterized protein); WR25_02799 (Uncharacterized protein)
Mostly uncharacterized, incl. Protoporphyrinogen oxidase activity, and MMPL family: WR25_24945 (Uncharacterized protein); WR25_26463 (Uncharacterized protein); WR25_00259 (Uncharacterized protein); WR25_19708 (Uncharacterized protein); WR25_26575 (Uncharacterized protein); WR25_21132 (SSD domain-containing protein); WR25_03211 (Uncharacterized protein); WR25_18314 (Uncharacterized protein); WR25_26682 (Uncharacterized protein); WR25_08169 (Ground-like domain-containing protein); WR25_06258 (Amino_oxidase domain-containing protein)
Mixed, incl. MMPL family, and SUMOylation of RNA binding proteins: WR25_26463 (Uncharacterized protein); WR25_00259 (Uncharacterized protein); WR25_26575 (Uncharacterized protein); WR25_21132 (SSD domain-containing protein); WR25_26682 (Uncharacterized protein)
Mixed, incl. Protoporphyrinogen oxidase activity, and Ground-like domain: WR25_19708 (Uncharacterized protein); WR25_03211 (Uncharacterized protein); WR25_18314 (Uncharacterized protein); WR25_08169 (Ground-like domain-containing protein); WR25_06258 (Amino_oxidase domain-containing protein)
Lipocalin Blc-like, and PAN domain: WR25_03429 (Uncharacterized protein); WR25_07841 (Uncharacterized protein); WR25_26744 (Uncharacterized protein); WR25_20584 (Uncharacterized protein); WR25_11985 (Uncharacterized protein); WR25_17484 (Uncharacterized protein)
Mixed, incl. Nucleotide-sugar transporter, and Divergent subfamily of APPLE domains: WR25_23304 (Uncharacterized protein); WR25_20146 (Uncharacterized protein); WR25_25389 (Uncharacterized protein); WR25_07329 (Uncharacterized protein); WR25_03004 (Uncharacterized protein)
FKBP-type peptidyl-prolyl cis-trans isomerase, and Calycin: WR25_04229 (Peptidylprolyl isomerase); WR25_20582 (Uncharacterized protein); WR25_16062 (Uncharacterized protein); WR25_12871 (Peptidylprolyl isomerase); WR25_17902 (Uncharacterized protein)
